Organism: Zea mays
Source: MapMan bin assignment (PLAZA 5.0)

Genes assigned to this bin (5):
Zm00001eb385930, Zm00001eb436200, Zm00001eb436250, Zm00001eb436290, Zm00001eb436330

MapMan bin: Protein biosynthesis > organelle machinery > mitochondrial ribosome > small ribosomal subunit proteome > component mtRPS2
Identifier: 17.7.1.2.1
Parent bin: Protein biosynthesis > organelle machinery > mitochondrial ribosome > small ribosomal subunit proteome
